Pathway: Riboflavin metabolism - Bartonella vinsonii subsp. berkhoffii
KEGG pathway bvn00740
Organism: Bartonella vinsonii subsp. berkhoffii (Prokaryotes > Bacteria > Alphaproteobacteria > Bartonella)
Derived from the reference map by orthology, which does not show that the pathway is active here.
Class: Metabolism > Metabolism of cofactors and vitamins

Riboflavin biosynthesis, plants and bacteria, GTP => riboflavin/FMN/FAD (module M00125, partly present):
1. GTP => 2,5-Diamino-6-(5-phospho-D-ribosylamino)pyrimidin-4(3H)-one. GTP + 4 H2O <=> Formate + 2,5-Diamino-6-(5-phospho-D-ribosylamino)pyrimidin-4(3H)-one + 2 Orthophosphate (R00425, EC 3.5.4.25). Catalysed by 3,4-dihydroxy 2-butanone 4-phosphate synthase / GTP cyclohydrolase II: ribA (BVwin_03310).
2. 2,5-Diamino-6-(5-phospho-D-ribosylamino)pyrimidin-4(3H)-one => 5-Amino-6-(5'-phosphoribosylamino)uracil. 2,5-Diamino-6-(5-phospho-D-ribosylamino)pyrimidin-4(3H)-one + H2O <=> 5-Amino-6-(5'-phosphoribosylamino)uracil + Ammonia (R03459, EC 3.5.4.26). Catalysed by diaminohydroxyphosphoribosylaminopyrimidine deaminase / 5-amino-6-(5-phosphoribosylamino)uracil reductase: ribD (BVwin_08150).
3. 5-Amino-6-(5'-phosphoribosylamino)uracil => 5-Amino-6-(5'-phospho-D-ribitylamino)uracil. 5-Amino-6-(5'-phospho-D-ribitylamino)uracil + NADP+ <=> 5-Amino-6-(5'-phosphoribosylamino)uracil + NADPH + H+ (R03458, EC 1.1.1.193). Catalysed by diaminohydroxyphosphoribosylaminopyrimidine deaminase / 5-amino-6-(5-phosphoribosylamino)uracil reductase: ribD.
4. 5-Amino-6-(5'-phospho-D-ribitylamino)uracil => 5-Amino-6-(1-D-ribitylamino)uracil. Reaction R07280. No gene is listed for this step.
5. New starting compound: D-Ribulose 5-phosphate => L-3,4-Dihydroxybutan-2-one 4-phosphate. D-Ribulose 5-phosphate <=> L-3,4-Dihydroxybutan-2-one 4-phosphate + Formate (R07281, EC 4.1.99.12). Catalysed by 3,4-dihydroxy 2-butanone 4-phosphate synthase / GTP cyclohydrolase II: ribA.
6. 5-Amino-6-(1-D-ribitylamino)uracil + L-3,4-Dihydroxybutan-2-one 4-phosphate => 6,7-Dimethyl-8-(D-ribityl)lumazine. 5-Amino-6-(1-D-ribitylamino)uracil + L-3,4-Dihydroxybutan-2-one 4-phosphate <=> 6,7-Dimethyl-8-(D-ribityl)lumazine + 2 H2O + Orthophosphate (R04457, EC 2.5.1.78). Catalysed by 6,7-dimethyl-8-ribityllumazine synthase: ribH (BVwin_08130).
7. 6,7-Dimethyl-8-(D-ribityl)lumazine => Riboflavin. 2 6,7-Dimethyl-8-(D-ribityl)lumazine <=> Riboflavin + 5-Amino-6-(1-D-ribitylamino)uracil (R00066, EC 2.5.1.9). Catalysed by riboflavin synthase: ribE (BVwin_08140).
8. Riboflavin => FMN. ATP + Riboflavin <=> ADP + FMN (R00549, EC 2.7.1.26). Catalysed by riboflavin kinase / FMN adenylyltransferase: ribF (BVwin_12130).
9. FMN => FAD. ATP + FMN <=> Diphosphate + FAD (R00161, EC 2.7.7.2). Catalysed by riboflavin kinase / FMN adenylyltransferase: ribF.
